# Coenzyme metabolism > iron-sulfur cluster assembly machinery > cytosolic CIA system > transfer phase > assembly factor (CIA1)

Organism: Amborella trichopoda
Source: MapMan bin assignment (PLAZA 5.0)

Genes assigned to this bin (1):
- ATR0776G063

Identifier: 7.11.3.2.1
Parent bin: Coenzyme metabolism > iron-sulfur cluster assembly machinery > cytosolic CIA system > transfer phase
